Organism: Tarenaya hassleriana
Source: MapMan bin assignment (PLAZA 5.0)

Genes assigned to this bin (2):
- THA.LOC104822841
- THA.LOC104814156

MapMan bin: Protein homeostasis > ubiquitin-proteasome system > ubiquitin-fold protein deconjugation > RUB deconjugation > COP9 signalosome complex > component CSN4
Identifier: 19.2.3.3.1.4
Parent bin: Protein homeostasis > ubiquitin-proteasome system > ubiquitin-fold protein deconjugation > RUB deconjugation > COP9 signalosome complex
